Organism: Cebus imitator. Proteins placed by automatic annotation (unreviewed entries).

Member: dihydropyrimidine dehydrogenase (NADP(+)) (EC 1.3.1.2). Genes: DPYD (A0A2K5PAN1)
  5,6-dihydrouracil + NADP(+) = uracil + NADPH + H(+) [RHEA:18093]
  5,6-dihydrothymine + NADP(+) = thymine + NADPH + H(+) [RHEA:58284]
Other members. Genes: DPYD (A0A2K5PAN6)

Pathway: beta-alanine biosynthesis (amino-acid biosynthesis) in Cebus imitator.
